# Selenocompound metabolism - Franconibacter pulveris
KEGG pathway fpul00450
Organism: Franconibacter pulveris (Prokaryotes > Bacteria > Enterobacteria > Franconibacter)
Projected from a reference pathway through KEGG orthologs, so not all of it need apply to this organism.
Class: Metabolism > Metabolism of other amino acids

Reactions
  L-Selenocysteine => L-Alanine + Hydrogen selenide. L-Selenocysteine + Reduced acceptor <=> Hydrogen selenide + L-Alanine + Acceptor (R03599, EC 4.4.1.16). Catalysed by cysteine desulfurase / selenocysteine lyase: sufS (ACBV55_13055).
  Hydrogen selenide => Selenophosphoric acid. ATP + Hydrogen selenide + H2O <=> AMP + Selenophosphoric acid + Orthophosphate (R03595, EC 2.7.9.3). Catalysed by selenide, water dikinase: selD (ACBV55_13355).
  L-Seryl-tRNA(Sec) + Selenophosphoric acid => L-Selenocysteinyl-tRNA(Sec). L-Seryl-tRNA(Sec) + Selenophosphoric acid <=> L-Selenocysteinyl-tRNA(Sec) + Orthophosphate (R08219, EC 2.9.1.1). Catalysed by L-seryl-tRNA(Ser) seleniumtransferase: selA (ACBV55_22000).
  Selenate => Adenylyl selenate. ATP + Selenate <=> Diphosphate + Adenylyl selenate (R04929, EC 2.7.7.4). Catalysed by sulfate adenylyltransferase subunit 1: cysN (ACBV55_18355); sulfate adenylyltransferase subunit 2: cysD (ACBV55_18360).
  Se-Methyl-L-selenocysteine => Methaneselenol. Se-Methyl-L-selenocysteine + H2O <=> Pyruvate + Ammonia + Methaneselenol (R09366, EC 4.4.1.1). Catalysed by cystathionine gamma-lyase: ACBV55_05560.
  L-Selenocysteine => L-Selenocystathionine. O-Phosphorylhomoserine + L-Selenocysteine <=> L-Selenocystathionine + Orthophosphate (R04944, EC 2.5.1.48). Catalysed by cystathionine gamma-synthase: metB (ACBV55_00495).
  L-Selenocystathionine => Selenohomocysteine. L-Selenocystathionine + H2O <=> Selenohomocysteine + Ammonia + Pyruvate (R04941, EC 4.4.1.13). Catalysed by cysteine-S-conjugate beta-lyase: metC (ACBV55_19690); cysteine-S-conjugate beta-lyase: ACBV55_12560, ACBV55_13910.
  Selenohomocysteine => L-Selenomethionine. Selenohomocysteine + 5-Methyltetrahydropteroyltri-L-glutamate <=> L-Selenomethionine + Tetrahydropteroyltri-L-glutamate (R09365, EC 2.1.1.13, 2.1.1.14). Catalysed by 5-methyltetrahydrofolate--homocysteine methyltransferase: metH (ACBV55_01305); 5-methyltetrahydropteroyltriglutamate--homocysteine methyltransferase: metE (ACBV55_00950).
  L-Selenomethionine => Methaneselenol. L-Selenomethionine + H2O <=> Methaneselenol + Ammonia + 2-Oxobutanoate (R04770, EC 4.4.1.1). Catalysed by cystathionine gamma-lyase: ACBV55_05560.
  L-Selenomethionine => Selenomethionyl-tRNA(Met). ATP + L-Selenomethionine + tRNA(Met) <=> AMP + Diphosphate + Selenomethionyl-tRNA(Met) (R04773, EC 6.1.1.10). Catalysed by methionyl-tRNA synthetase: metG (ACBV55_15355).
  L-Selenocysteine => L-Selenocystathionine. O-Succinyl-L-homoserine + L-Selenocysteine <=> L-Selenocystathionine + Succinate (R04946, EC 2.5.1.48). Catalysed by cystathionine gamma-synthase: metB.
  Selenite => Hydrogen selenide. Hydrogen selenide + 3 NADP+ + 3 H2O <=> Selenite + 3 NADPH + 5 H+ (R03596, EC 1.8.1.9). Catalysed by thioredoxin reductase (NADPH): trxB (ACBV55_07160).
  Methylselenic acid => Methaneselenol. 2 NADPH + 2 H+ + Methylselenic acid <=> 2 NADP+ + 2 H2O + Methaneselenol (R09372, EC 1.8.1.9). Catalysed by thioredoxin reductase (NADPH): trxB.
